Organism: Beta vulgaris subsp. vulgaris
Source: MapMan bin assignment (MapMan store resource 534)

Genes assigned to this bin (18):
bv1_000970_ndes bv1_000980_ohtg bv1_015340_gfmt bv1_016100_memx bv1_016120_hzsp bv3_062340_hpte bv4_073420_sahn bv5_114760_kzjz bv5_114770_nmch bv5_114780_kdtp bv6_127650_uios bv7_169050_omxa bv7_169070_icxf bv7_169080_scmp bv8_184520_gnsk bv9_214730_xhsg bv9_214750_icra bv_001870_wzao

MapMan bin: Phytohormone action > signalling peptides > CRP (cysteine-rich-peptide) category > GASA/GAST-peptide activity > GASA-precursor polypeptide
Identifier: 11.10.2.1.1
Parent bin: Phytohormone action > signalling peptides > CRP (cysteine-rich-peptide) category > GASA/GAST-peptide activity
